EMBL GEMs Chryseobacterium formosense LMG 24722: Exchange and demand reactions
Organism: Chryseobacterium formosense LMG 24722
157 reactions.

Boundary reactions, extracellular space, both ways: (S)-Propane-1,2-diol; D-Glucose; H2O; 1,4-alpha-D-glucan; H+; L-Leucine; 3 Hydroxyphenylacetic acid; 3-Oxoadipate; 4-Aminobenzoate; Chloride; L-Arabinose; L Arabinitol; Acetaldehyde; Acetate; Choline; Phosphate; R Acetoin; Adenosine; Inosine; Ammonium; 2-Oxoglutarate; L-Malate; D-Alanyl-D-alanine; L-Asparagine; D-Alanine; L-Glutamine; L-Arginine; Maltose; Amylose (n=300 repeat units, alpha-1,4-glc); N-Acetyl-D-glucosamine(anhydrous)N-Acetylmuramic acid; D Arabinose; Fe3+; Ornithine; L-Aspartate; L-Phenylalanine; Arsenite; Arsenate; Potassium; L-Proline; Cellobiose; Methanol; Butyrate (n-C4:0); Benzyl alcohol; Benzoate; Calcium; Citrate; Magnesium; Mn2+; Co2+; Zinc; Succinate; Formate; Oxalate; CO2; Core oligosaccharide lipid A; Cu2+; O2; L-Glutamate; Cytidine; Diacetyl; Deoxyadenosine; Deoxyinosine; Deoxycytidine; Deoxyguanosine; Deoxyribose; Deoxyuridine; D-Galacturonate; Ethanol; H2; Fe2+; L-Fucose; Fumarate; D-Glucose 1-phosphate; Sn-Glycero-3-phosphoethanolamine; Glycerophosphoglycerol; Alpha-D-Galactose 1-phosphate; D-Galactose; D-Galactarate; Galactitol; Reduced glutathione; D-Gluconate; D-Glucuronate; Beta-1,3/1,4-glucan (Barley, n=6, Glc beta1->3,4 Glc); Beta-1,3/1,4-glucan (Barley, n=4, Glc beta1->3,4 Glc); D-Glyceraldehyde; Glycine betaine; Glycolate; Glycogen (n=1500 repeat units) (glc alpha 1,4/6 glc); Glycerol; Guanosine; Guanine; Hydrogen sulfide; Protoheme; 4-Hydroxyphenylacetate; Hypoxanthine; Taurine; Isobutyrate; Indole 3 acetaldehyde; L-Isoleucine; Myo-Inositol; KDO(2)-lipid IV(A); Alpha L Arabinan; Lactose; L-alanine-L-glutamate; Laminaribiose; Laminarin (n=30 repeat units, beta -1,3 glc); L-Lyxose; D-Malate; Mannotetraose; Two linked disacharide pentapeptide murein units (uncrosslinked, middle of chain); Two disacharide linked murein units, pentapeptide crosslinked tetrapeptide (A2pm->D-ala) (middle of chain); Two disacharide linked murein units, pentapeptide corsslinked tripeptide (A2pm->A2pm) (middle of chain); Three linked disacharide pentapeptide murein units (uncrosslinked, middle of chain); Three disacharide linked murein units (pentapeptide crosslinked tetrapeptide (A2pm->D-ala) tetrapeptide corsslinked tetrapeptide (A2pm->D-ala)) (middle of chain); L-Methionine; Undecaprenyl-diphospho-N-acetylmuramoyl-(N-acetylglucosamine)-L-ala-D-glu-meso-2,6-diaminopimeloyl-D-ala-D-ala; Undecaprenyl diphosphate; Nitrite; Nitrate; Uridine; (O16 antigen)x4 core oligosaccharide lipid A; Oxaloacetate; Orotate; Phenylacetic acid; Propanal; Propionate (n-C3:0); L-Prolinylglycine; Putrescine; Pyridoxine; Pyruvate; Sulfate; L-Valine; Raffinose; Ribitol; Spermidine; Urea; D-Ribose; L-Rhamnose; D-Sorbitol; Shikimate; Sulfur; D-tartrate; Thiamin; Thymidine; Thymine; Toluene; Trehalose; Undecaprenyl phosphate; Xanthosine; Xylan (12 backbone units, 3 glcur side chain).
Boundary reactions, extracellular space, both ways: Xylan (4 backbone units, 1 glcur side chain); Xylan (8 backbone units, 2 glcur side chain); Xylotriose; D-Xylose; Xylobiose.
Boundary reactions, cytosol, leaves the system: 5'-deoxyribose; Lipoate (protein bound).